L-histidine degradation into L-glutamate in Bacillus salacetis

Class: Amino-acid degradation. Proteins placed by automatic annotation (unreviewed entries).

Sub-pathway: N-formimidoyl-L-glutamate from L-histidine
Step 1 of 3: histidine ammonia-lyase (EC 4.3.1.3). Genes: hutH (D3H55_06380, A0A3A1R5R1)
  L-histidine = trans-urocanate + NH4(+) [RHEA:21232]
Step 2 of 3: urocanate hydratase (EC 4.2.1.49). Genes: hutU (D3H55_06375, A0A3A1R8D4)
  4-imidazolone-5-propanoate = trans-urocanate + H2O [RHEA:13101]
Step 3 of 3: imidazolonepropionase (EC 3.5.2.7). Genes: hutI (D3H55_06370, A0A3A1R5B4)
  4-imidazolone-5-propanoate + H2O = N-formimidoyl-L-glutamate [RHEA:23660]
